Biotin metabolism - Achromobacter xylosoxidans A8
KEGG pathway axy00780
Organism: Achromobacter xylosoxidans A8 (Prokaryotes > Bacteria > Betaproteobacteria > Achromobacter)
The steps and any description are KEGG's general ones. This genome's genes are matched to them by orthology.
Class: Metabolism > Metabolism of cofactors and vitamins

Biotin (vitamin H or vitamin B7) is the essential cofactor of biotin-dependent carboxylases, such as pyruvate carboxylase and acetyl-CoA carboxylase. Mammals cannot synthesize biotin, while in bacteria, fungi, and plants it is synthesized from pimelate thioester through different pathways. In E. coli and many organisms, pimelate thioester is derived from malonyl-ACP. The pathway starts with the methylation to malonyl-ACP methyl ester, followed by the fatty acid chain elongation cycle to form pimeloyl-ACP methyl ester, which is then demethylated to form pimeloyl-ACP. Pimeloyl-ACP is converted to biotin through the final four steps in the biotin bicyclic ring assembly, which are conserved among biotin-producing organisms. In B. subtilis, biotin is derived from pimeloyl-ACP formed by oxidative cleavage of long-chain acyl-ACPs. Some bacteria synthesize biotin from pimeloyl-CoA derived from pimelate. Biotin is covalently attached to biotin-dependent carboxylase by biotin protein ligase, also known as holocarboxylase synthase in mammals, to form an active holocarboxylase. After degradation of the biotinylated carboxylase into biocytin, it is further degraded by biotinidase to release free biotin, which is recycled in holocarboxylase synthesis. Biotin is catabolized by beta-oxidation of the valeric acid side chain or oxidation of sulfur in the heterocyclic ring.

Pimeloyl-ACP biosynthesis, BioC-BioH pathway, malonyl-ACP => pimeloyl-ACP (module M00572, complete in this genome):
1) Malonyl-[acyl-carrier protein] => Malonyl-[acp] methyl ester. S-Adenosyl-L-methionine + Malonyl-[acyl-carrier protein] <=> S-Adenosyl-L-homocysteine + Malonyl-[acp] methyl ester (R09543, EC 2.1.1.197). Catalysed by malonyl-CoA O-methyltransferase: bioD (AXYL_04369), AXYL_06078.
2) Malonyl-[acp] methyl ester => 3-Ketoglutaryl-[acp] methyl ester. Malonyl-[acp] methyl ester + Malonyl-[acyl-carrier protein] <=> 3-Ketoglutaryl-[acp] methyl ester + CO2 + Acyl-carrier protein (R10115, EC 2.3.1.179, 2.3.1.41). Catalysed by 3-oxoacyl-[acyl-carrier-protein] synthase I: AXYL_02348; 3-oxoacyl-[acyl-carrier-protein] synthase II: fabF (AXYL_01549), AXYL_02345.
3) 3-Ketoglutaryl-[acp] methyl ester => 3-Hydroxyglutaryl-[acp] methyl ester. 3-Ketoglutaryl-[acp] methyl ester + NADPH + H+ <=> 3-Hydroxyglutaryl-[acp] methyl ester + NADP+ (R10116, EC 1.1.1.100). Catalysed by 3-oxoacyl-[acyl-carrier protein] reductase: fabG1 (AXYL_00259), AXYL_00522, phbB1 (AXYL_00540), AXYL_00804, AXYL_00847, fabG2 (AXYL_01547), fabG3 (AXYL_01697), fabG5 (AXYL_02346), AXYL_02490, AXYL_02609, AXYL_02888, fabG6 (AXYL_03000), fabG7 (AXYL_03433), AXYL_03788, AXYL_03872, AXYL_04183, AXYL_04787, AXYL_04869, fabG8 (AXYL_04943), fabG9 (AXYL_05472), AXYL_05809, AXYL_05924, AXYL_05949, AXYL_06098.
4) 3-Hydroxyglutaryl-[acp] methyl ester => Enoylglutaryl-[acp] methyl ester. 3-Hydroxyglutaryl-[acp] methyl ester <=> Enoylglutaryl-[acp] methyl ester + H2O (R10117, EC 4.2.1.59). Catalysed by 3-hydroxyacyl-[acyl-carrier-protein] dehydratase: fabZ (AXYL_02812).
5) Enoylglutaryl-[acp] methyl ester => Glutaryl-[acp] methyl ester. Enoylglutaryl-[acp] methyl ester + NADPH + H+ <=> Glutaryl-[acp] methyl ester + NADP+ (R10118, EC 1.3.1.10). Catalysed by enoyl-[acyl-carrier protein] reductase I: AXYL_00692, AXYL_05113.
6) Glutaryl-[acp] methyl ester => 3-Ketopimeloyl-[acp] methyl ester. Glutaryl-[acp] methyl ester + Malonyl-[acyl-carrier protein] <=> 3-Ketopimeloyl-[acp] methyl ester + CO2 + Acyl-carrier protein (R10119, EC 2.3.1.179, 2.3.1.41). Catalysed by 3-oxoacyl-[acyl-carrier-protein] synthase I: AXYL_02348; 3-oxoacyl-[acyl-carrier-protein] synthase II: fabF, AXYL_02345.
7) 3-Ketopimeloyl-[acp] methyl ester => 3-Hydroxypimeloyl-[acp] methyl ester. 3-Ketopimeloyl-[acp] methyl ester + NADPH + H+ <=> 3-Hydroxypimeloyl-[acp] methyl ester + NADP+ (R10120, EC 1.1.1.100). Catalysed by 3-oxoacyl-[acyl-carrier protein] reductase: fabG1, AXYL_00522, phbB1, AXYL_00804, AXYL_00847, fabG2, fabG3, fabG5, AXYL_02490, AXYL_02609, AXYL_02888, fabG6, fabG7, AXYL_03788, AXYL_03872, AXYL_04183, AXYL_04787, AXYL_04869, fabG8, fabG9, AXYL_05809, AXYL_05924, AXYL_05949, AXYL_06098.
8) 3-Hydroxypimeloyl-[acp] methyl ester => Enoylpimeloyl-[acp] methyl ester. 3-Hydroxypimeloyl-[acp] methyl ester <=> Enoylpimeloyl-[acp] methyl ester + H2O (R10121, EC 4.2.1.59). Catalysed by 3-hydroxyacyl-[acyl-carrier-protein] dehydratase: fabZ.
9) Enoylpimeloyl-[acp] methyl ester => Pimeloyl-[acyl-carrier protein] methyl ester. Enoylpimeloyl-[acp] methyl ester + NADPH + H+ <=> Pimeloyl-[acyl-carrier protein] methyl ester + NADP+ (R10122, EC 1.3.1.10). Catalysed by enoyl-[acyl-carrier protein] reductase I: AXYL_00692, AXYL_05113.
10) Pimeloyl-[acyl-carrier protein] methyl ester => Pimeloyl-[acyl-carrier protein]. Pimeloyl-[acyl-carrier protein] methyl ester + H2O <=> Pimeloyl-[acyl-carrier protein] + Methanol (R09725, EC 3.1.1.85). Catalysed by pimeloyl-[acyl-carrier protein] methyl ester esterase: AXYL_04368.

Biotin biosynthesis, pimeloyl-ACP/CoA => biotin (module M00123, complete in this genome):
1) Pimeloyl-[acyl-carrier protein] => 8-Amino-7-oxononanoate. Pimeloyl-[acyl-carrier protein] + L-Alanine <=> 8-Amino-7-oxononanoate + Acyl-carrier protein + CO2 (R10124, EC 2.3.1.47). Catalysed by 8-amino-7-oxononanoate synthase: bioF (AXYL_04367).
2) New starting compound: Pimeloyl-CoA => 8-Amino-7-oxononanoate. Pimeloyl-CoA + L-Alanine <=> 8-Amino-7-oxononanoate + CoA + CO2 (R03210, EC 2.3.1.47). Catalysed by 8-amino-7-oxononanoate synthase: bioF.
3) 8-Amino-7-oxononanoate => 7,8-Diaminononanoate. S-Adenosyl-L-methionine + 8-Amino-7-oxononanoate <=> S-Adenosyl-4-methylthio-2-oxobutanoate + 7,8-Diaminononanoate (R03231, EC 2.6.1.62). Catalysed by adenosylmethionine---8-amino-7-oxononanoate aminotransferase: bioA (AXYL_04366).
4) 7,8-Diaminononanoate => Dethiobiotin. ATP + 7,8-Diaminononanoate + CO2 <=> ADP + Orthophosphate + Dethiobiotin (R03182, EC 6.3.3.3). Catalysed by dethiobiotin synthetase: bioD.
5) Dethiobiotin => Biotin. Dethiobiotin + Sulfur donor + 2 S-Adenosyl-L-methionine + 2 e- + 2 H+ <=> Biotin + 2 L-Methionine + 2 5'-Deoxyadenosine (R01078, EC 2.8.1.6). Catalysed by biotin synthase: bioB (AXYL_05174).

Further reactions:
8-Amino-7-(carboxyamino)nonanoate => Dethiobiotin. 8-Amino-7-(carboxyamino)nonanoate + ATP <=> Dethiobiotin + ADP + Orthophosphate (R12934, EC 6.3.3.3). Catalysed by dethiobiotin synthetase: bioD.
Biotin => Biotinyl-5'-AMP. ATP + Biotin <=> Diphosphate + Biotinyl-5'-AMP (R01074, EC 6.3.4.15). Catalysed by BirA family transcriptional regulator, biotin operon repressor / biotin---[acetyl-CoA-carboxylase] ligase: birA (AXYL_06277).
Biotinyl-5'-AMP => Holo-[carboxylase]. Biotinyl-5'-AMP + Apo-[carboxylase] <=> AMP + Holo-[carboxylase] (R05145, EC 6.3.4.15). Catalysed by BirA family transcriptional regulator, biotin operon repressor / biotin---[acetyl-CoA-carboxylase] ligase: birA.
Biotin sulfoxide => Biotin. Biotin sulfoxide + NADPH + H+ <=> Biotin + NADP+ + H2O (R10127, EC 1.-.-.-). Catalysed by biotin/methionine sulfoxide reductase: AXYL_05807.

Compounds on the reference map, across all species:
L-Lysine; Urea; Biotin; 7,8-Diaminononanoate; Pimeloyl-CoA; 8-Amino-7-oxononanoate; Malonyl-[acyl-carrier protein]; Biotinyl-CoA; Dethiobiotin; Pimelate; Biocytin; Biotinyl-5'-AMP; Holo-[carboxylase]; Malonyl-[acp] methyl ester; Pimeloyl-[acyl-carrier protein]; Pimeloyl-[acyl-carrier protein] methyl ester; 3-Ketoglutaryl-[acp] methyl ester; 3-Hydroxyglutaryl-[acp] methyl ester; Enoylglutaryl-[acp] methyl ester; Glutaryl-[acp] methyl ester; 3-Ketopimeloyl-[acp] methyl ester; 3-Hydroxypimeloyl-[acp] methyl ester; Enoylpimeloyl-[acp] methyl ester; Bisnorbiotin; Tetranorbiotin; Biotin sulfoxide; Biotin sulfone; Long-chain acyl-[acyl-carrier protein]

Modules complete in this genome:
Biotin biosynthesis, pimeloyl-ACP/CoA => biotin (M00123)
Pimeloyl-ACP biosynthesis, BioC-BioH pathway, malonyl-ACP => pimeloyl-ACP (M00572)
